AGORA2 Clostridium spiroforme DSM 1552: Transport, extracellular
Organism: Clostridium spiroforme DSM 1552
94 reactions and 89 genes.

- Acetaldehyde [extracellular space] <=> Acetaldehyde [cytosol]. Acetaldehyde Reversible Transport, no gene assigned.
- N-acetyl-D-glucosamine [extracellular space] + Phosphoenolpyruvate [cytosol] => N-acetyl-D-glucosamine 6-phosphate(2-) [cytosol] + Pyruvate [cytosol]. N-Acetyl-D-glucosamine transport via PEP:Pyr PTS (EC 2.7.1.69), encoded by (428126.7.peg.1539 and 428126.7.peg.1751 and 428126.7.peg.367) or (428126.7.peg.1539 and 428126.7.peg.314 and 428126.7.peg.367).
- Acetate [extracellular space] <=> Acetate [cytosol]. acetate transporter, no gene assigned.
- Adenosylcobalamin [extracellular space] + ATP [cytosol] + H2O [cytosol] => Adenosylcobalamin [cytosol] + ADP [cytosol] + H+ [cytosol] + phosphate [cytosol]. Adenosylcobalamin transport via ABC system, encoded by 428126.7.2261_59.peg or 428126.7.2263_58.peg or 428126.7.315_58.peg or 428126.7.317_59.peg.
- L-alanyl-L-aspartate [extracellular space] + ATP [cytosol] + H2O [cytosol] => ADP [cytosol] + L-alanyl-L-aspartate [cytosol] + H+ [cytosol] + phosphate [cytosol]. L-alanyl-L-aspartate transport via ABC system, encoded by (428126.7.peg.1984 and 428126.7.peg.1985 and 428126.7.peg.1988) or (428126.7.peg.390 and 428126.7.peg.391 and 428126.7.peg.392 and 428126.7.peg.393).
- L-alanyl-L-glutamine [extracellular space] + ATP [cytosol] + H2O [cytosol] => ADP [cytosol] + L-alanyl-L-glutamine [cytosol] + H+ [cytosol] + phosphate [cytosol]. L-alanyl-L-glutamine transport via ABC system, encoded by (428126.7.peg.1984 and 428126.7.peg.1985 and 428126.7.peg.1988) or (428126.7.peg.390 and 428126.7.peg.391 and 428126.7.peg.392 and 428126.7.peg.393).
- L-alanyl-L-glutamate [extracellular space] + ATP [cytosol] + H2O [cytosol] => ADP [cytosol] + L-alanyl-L-glutamate [cytosol] + H+ [cytosol] + phosphate [cytosol]. L-alanyl-L-glutamate transport via ABC system, encoded by (428126.7.peg.1984 and 428126.7.peg.1985 and 428126.7.peg.1988) or (428126.7.peg.390 and 428126.7.peg.391 and 428126.7.peg.392 and 428126.7.peg.393).
- L-alanylglycine [extracellular space] + ATP [cytosol] + H2O [cytosol] => ADP [cytosol] + L-alanylglycine [cytosol] + H+ [cytosol] + phosphate [cytosol]. L-alanylglycine transport via ABC system, encoded by (428126.7.peg.1984 and 428126.7.peg.1985 and 428126.7.peg.1988) or (428126.7.peg.390 and 428126.7.peg.391 and 428126.7.peg.392 and 428126.7.peg.393).
- L-alanyl-L-histidine [extracellular space] + ATP [cytosol] + H2O [cytosol] => ADP [cytosol] + L-alanyl-L-histidine [cytosol] + H+ [cytosol] + phosphate [cytosol]. L-alanyl-L-histidine transport via ABC system, encoded by (428126.7.peg.1984 and 428126.7.peg.1985 and 428126.7.peg.1988) or (428126.7.peg.390 and 428126.7.peg.391 and 428126.7.peg.392 and 428126.7.peg.393).
- L-alanyl-L-leucine [extracellular space] + ATP [cytosol] + H2O [cytosol] => ADP [cytosol] + L-alanyl-L-leucine [cytosol] + H+ [cytosol] + phosphate [cytosol]. L-alanyl-L-leucine transport via ABC system, encoded by (428126.7.peg.1984 and 428126.7.peg.1985 and 428126.7.peg.1988) or (428126.7.peg.390 and 428126.7.peg.391 and 428126.7.peg.392 and 428126.7.peg.393).
- L-alanyl-L-threonine [extracellular space] + ATP [cytosol] + H2O [cytosol] => ADP [cytosol] + L-alanyl-L-threonine [cytosol] + H+ [cytosol] + phosphate [cytosol]. L-alanyl-L-threonine transport via ABC system, encoded by (428126.7.peg.1984 and 428126.7.peg.1985 and 428126.7.peg.1988) or (428126.7.peg.390 and 428126.7.peg.391 and 428126.7.peg.392 and 428126.7.peg.393).
- L-alanine [extracellular space] + H+ [extracellular space] <=> L-alanine [cytosol] + H+ [cytosol]. L-Alanine Reversible Transport via Proton Symport, encoded by 428126.7.peg.2251.
- Arbutin [extracellular space] + Phosphoenolpyruvate [cytosol] => Arbutin 6-phosphate [cytosol] + Pyruvate [cytosol]. arbutin transport via PEP:Pyr PTS, encoded by (428126.7.peg.1539 and 428126.7.peg.1751 and 428126.7.peg.366) or (428126.7.peg.1539 and 428126.7.peg.314 and 428126.7.peg.366).
- L-arabinose [extracellular space] + ATP [cytosol] + H2O [cytosol] => ADP [cytosol] + L-arabinose [cytosol] + H+ [cytosol] + phosphate [cytosol]. L-arabinose transport via ABC system (EC 3.6.3.17), encoded by 428126.7.peg.873.
- ATP [cytosol] + Biotin [extracellular space] + H2O [cytosol] => ADP [cytosol] + Biotin [cytosol] + H+ [cytosol] + phosphate [cytosol]. Biotin transport via ABC system, encoded by 428126.7.324_16.peg or 428126.7.912_16.peg.
- ATP [cytosol] + calcium(2+) [extracellular space] + H2O [cytosol] => ADP [cytosol] + calcium(2+) [cytosol] + H+ [cytosol] + phosphate [cytosol]. calcium transport via ABC system (EC 3.6.3, 3.6.3.8), no gene assigned.
- ATP [cytosol] + Cadmium [cytosol] + H2O [cytosol] => ADP [cytosol] + Cadmium [extracellular space] + H+ [cytosol] + phosphate [cytosol]. cadmium transport out via ABC system (EC 3.6.3.3, 3.6.3.46), encoded by 428126.7.peg.410 and 428126.7.peg.414.
- cellobiose [extracellular space] + Phosphoenolpyruvate [cytosol] => 6-Phospho-beta-D-glucosyl-(1,4)-D-glucose [cytosol] + Pyruvate [cytosol]. cellobiose transport via PEPPyr PTS, encoded by (428126.7.peg.1133 and 428126.7.peg.1134) or 428126.7.peg.2318 or 428126.7.peg.661.
- ATP [cytosol] + L-cysteinylglycine [extracellular space] + H2O [cytosol] => ADP [cytosol] + L-cysteinylglycine [cytosol] + H+ [cytosol] + phosphate [cytosol]. L-cysteinylglycine transport via ABC system, encoded by (428126.7.peg.1984 and 428126.7.peg.1985 and 428126.7.peg.1988) or (428126.7.peg.390 and 428126.7.peg.391 and 428126.7.peg.392 and 428126.7.peg.393).
- CO2 [extracellular space] <=> CO2 [cytosol]. CO2 Transporter via Diffusion, no gene assigned.
- chromate [cytosol] + H+ [extracellular space] <=> chromate [extracellular space] + H+ [cytosol]. chromate transport out via proton antiport, encoded by 428126.7.peg.1689.
- ATP [cytosol] + Co2+ [extracellular space] + H2O [cytosol] => ADP [cytosol] + Co2+ [cytosol] + H+ [cytosol] + phosphate [cytosol]. Cobalt transport via ABC system, no gene assigned.
- D-alanine [extracellular space] + H+ [extracellular space] <=> D-alanine [cytosol] + H+ [cytosol]. D-Alanine Transport via Proton Symport, encoded by 428126.7.peg.2251.
- ATP [cytosol] + Gemcitabine [extracellular space] + H2O [cytosol] => ADP [cytosol] + Gemcitabine [cytosol] + H+ [cytosol] + phosphate [cytosol]. Gemcitabine (2,2-difluorodeoxycytidine) Purine nucleoside ABC transporter, no gene assigned.
- 2,2-Difluorodeoxyuridine [cytosol] => 2,2-Difluorodeoxyuridine [extracellular space]. 2,2-Difluorodeoxyuridine export, no gene assigned.
- H+ [extracellular space] + D-lactate [extracellular space] <=> H+ [cytosol] + D-lactate [cytosol]. D-Lactate Transport via Proton Symport, no gene assigned.
- Ethanol [extracellular space] + H+ [extracellular space] <=> Ethanol [cytosol] + H+ [cytosol]. ethanol reversible transport via proton symport, no gene assigned.
- ATP [cytosol] + Fe2+ [extracellular space] + H2O [cytosol] => ADP [cytosol] + Fe2+ [cytosol] + H+ [cytosol] + phosphate [cytosol]. iron (II) transport via ABC system, encoded by 428126.7.peg.1226 or 428126.7.peg.568.
- ATP [cytosol] + Fe3+ [extracellular space] + H2O [cytosol] => ADP [cytosol] + Fe3+ [cytosol] + H+ [cytosol] + phosphate [cytosol]. iron (III) transport via ABC system (EC 3.6.3.30), no gene assigned.
- ATP [cytosol] + Folate [cytosol] + H2O [cytosol] => ADP [cytosol] + Folate [extracellular space] + H+ [cytosol] + phosphate [cytosol]. Folate Transport by ABCa11, encoded by 428126.7.1451_27.peg or 428126.7.1452_27.peg or 428126.7.1453_26.peg or 428126.7.2262_27.peg.
- Formate [extracellular space] <=> Formate [cytosol]. formate transport via diffusion, no gene assigned.
- D-Fructose [extracellular space] + Phosphoenolpyruvate [cytosol] => D-Fructose 1-phosphate [cytosol] + Pyruvate [cytosol]. D-fructose transport via PEP:Pyr PTS, encoded by (428126.7.peg.1539 and 428126.7.peg.1751 and 428126.7.peg.314 and 428126.7.peg.854 and 428126.7.peg.855 and 428126.7.peg.856) or (428126.7.peg.1539 and 428126.7.peg.1751 and 428126.7.peg.417) or (428126.7.peg.1539 and 428126.7.peg.314 and 428126.7.peg.417) or (428126.7.peg.1539 and 428126.7.peg.314 and 428126.7.peg.854 and 428126.7.peg.855 and 428126.7.peg.856).
- Fumarate [extracellular space] + H+ [extracellular space] => Fumarate [cytosol] + H+ [cytosol]. fumarate irreversible transport via symport, no gene assigned.
- ATP [cytosol] + D-glucose [extracellular space] + H2O [cytosol] => ADP [cytosol] + D-glucose [cytosol] + H+ [cytosol] + phosphate [cytosol]. D-glucose transport via ABC system (EC 3.6.3.17), encoded by 428126.7.peg.873.
- D-glucose [extracellular space] + Phosphoenolpyruvate [cytosol] => D-Glucose 6-phosphate [cytosol] + Pyruvate [cytosol]. D-glucose transport via PEP:Pyr PTS, encoded by (428126.7.peg.1539 and 428126.7.peg.1751 and 428126.7.peg.2007) or (428126.7.peg.1539 and 428126.7.peg.2007 and 428126.7.peg.314) or 428126.7.peg.2007.
- ATP [cytosol] + Glycyl-L-asparagine [extracellular space] + H2O [cytosol] => ADP [cytosol] + Glycyl-L-asparagine [cytosol] + H+ [cytosol] + phosphate [cytosol]. Glycyl-L-asparagine transport via ABC system, encoded by (428126.7.peg.1984 and 428126.7.peg.1985 and 428126.7.peg.1988) or (428126.7.peg.390 and 428126.7.peg.391 and 428126.7.peg.392 and 428126.7.peg.393).
- ATP [cytosol] + Glycyl-L-aspartate [extracellular space] + H2O [cytosol] => ADP [cytosol] + Glycyl-L-aspartate [cytosol] + H+ [cytosol] + phosphate [cytosol]. Glycyl-L-aspartate transport via ABC system, encoded by (428126.7.peg.1984 and 428126.7.peg.1985 and 428126.7.peg.1988) or (428126.7.peg.390 and 428126.7.peg.391 and 428126.7.peg.392 and 428126.7.peg.393).
- ATP [cytosol] + Gly-Cys [extracellular space] + H2O [cytosol] => ADP [cytosol] + Gly-Cys [cytosol] + H+ [cytosol] + phosphate [cytosol]. Gly-Cys ABC transporter, encoded by (428126.7.peg.1984 and 428126.7.peg.1985 and 428126.7.peg.1988) or (428126.7.peg.390 and 428126.7.peg.391 and 428126.7.peg.392 and 428126.7.peg.393).
- ATP [cytosol] + Glycyl-L-glutamine [extracellular space] + H2O [cytosol] => ADP [cytosol] + Glycyl-L-glutamine [cytosol] + H+ [cytosol] + phosphate [cytosol]. Glycyl-L-glutamine transport via ABC system, encoded by (428126.7.peg.1984 and 428126.7.peg.1985 and 428126.7.peg.1988) or (428126.7.peg.390 and 428126.7.peg.391 and 428126.7.peg.392 and 428126.7.peg.393).
- ATP [cytosol] + Glycyl-L-glutamate [extracellular space] + H2O [cytosol] => ADP [cytosol] + Glycyl-L-glutamate [cytosol] + H+ [cytosol] + phosphate [cytosol]. Glycyl-L-glutamate transport via ABC system, encoded by (428126.7.peg.1984 and 428126.7.peg.1985 and 428126.7.peg.1988) or (428126.7.peg.390 and 428126.7.peg.391 and 428126.7.peg.392 and 428126.7.peg.393).
- Glycylleucine [extracellular space] + H+ [extracellular space] => Glycylleucine [cytosol] + H+ [cytosol]. Transport of Glycylleucine by the Apical Pept1 Amino Acid Transporters, encoded by (428126.7.peg.1984 and 428126.7.peg.1985 and 428126.7.peg.1988) or (428126.7.peg.390 and 428126.7.peg.391 and 428126.7.peg.392 and 428126.7.peg.393).
- ATP [cytosol] + Glycyl-L-methionine [extracellular space] + H2O [cytosol] => ADP [cytosol] + Glycyl-L-methionine [cytosol] + H+ [cytosol] + phosphate [cytosol]. Glycyl-L-methionine transport via ABC system, encoded by (428126.7.peg.1984 and 428126.7.peg.1985 and 428126.7.peg.1988) or (428126.7.peg.390 and 428126.7.peg.391 and 428126.7.peg.392 and 428126.7.peg.393).
- ATP [cytosol] + Glycylphenylalanine [extracellular space] + H2O [cytosol] => ADP [cytosol] + Glycylphenylalanine [cytosol] + H+ [cytosol] + phosphate [cytosol]. Glycyl-L-phenylalanine transport via ABC system, encoded by (428126.7.peg.1984 and 428126.7.peg.1985 and 428126.7.peg.1988) or (428126.7.peg.390 and 428126.7.peg.391 and 428126.7.peg.392 and 428126.7.peg.393).
- ATP [cytosol] + Glycylproline [extracellular space] + H2O [cytosol] => ADP [cytosol] + Glycylproline [cytosol] + H+ [cytosol] + phosphate [cytosol]. Glycyl-L-proline transport via ABC system, encoded by (428126.7.peg.1984 and 428126.7.peg.1985 and 428126.7.peg.1988) or (428126.7.peg.390 and 428126.7.peg.391 and 428126.7.peg.392 and 428126.7.peg.393).
- ATP [cytosol] + Glycyl-L-tyrosine [extracellular space] + H2O [cytosol] => ADP [cytosol] + Glycyl-L-tyrosine [cytosol] + H+ [cytosol] + phosphate [cytosol]. Glycyl-L-tyrosine transport via ABC system, encoded by (428126.7.peg.1984 and 428126.7.peg.1985 and 428126.7.peg.1988) or (428126.7.peg.390 and 428126.7.peg.391 and 428126.7.peg.392 and 428126.7.peg.393).
- H2O [extracellular space] <=> H2O [cytosol]. H2O Transport via Diffusion, no gene assigned.
- ATP [cytosol] + H2O [cytosol] + Hg2+ [cytosol] => ADP [cytosol] + H+ [cytosol] + Hg2+ [extracellular space] + phosphate [cytosol]. Mercury (Hg+2) ABC transporter, encoded by 428126.7.peg.410 and 428126.7.peg.414.
- Hypoxanthine [extracellular space] <=> Hypoxanthine [cytosol]. Hypoxanthine Transport, encoded by 428126.7.peg.255.
- ATP [cytosol] + H2O [cytosol] + L-isoleucine [extracellular space] => ADP [cytosol] + H+ [cytosol] + L-isoleucine [cytosol] + phosphate [cytosol]. L-isoleucine transport via ABC system, encoded by 428126.7.1534_22.peg or 428126.7.1535_23.peg or 428126.7.1536_26.peg or 428126.7.1537_25.peg or 428126.7.1538_24.peg.
- H+ [extracellular space] + L-isoleucine [extracellular space] <=> H+ [cytosol] + L-isoleucine [cytosol]. L-isoleucine reversible transport via proton symport, encoded by (428126.7.peg.1145 and 428126.7.peg.1147) or 428126.7.peg.1348.
- L-isoleucine [extracellular space] + Sodium [extracellular space] => L-isoleucine [cytosol] + Sodium [cytosol]. Transport of L-Isoleucine  via Sodium Symport, encoded by 428126.7.1348_27.peg.
- ATP [cytosol] + H2O [cytosol] + L-leucine [extracellular space] => ADP [cytosol] + H+ [cytosol] + L-leucine [cytosol] + phosphate [cytosol]. L-leucine transport via ABC system, encoded by 428126.7.1534_22.peg or 428126.7.1535_23.peg or 428126.7.1536_26.peg or 428126.7.1537_25.peg or 428126.7.1538_24.peg.
- H+ [extracellular space] + L-leucine [extracellular space] <=> H+ [cytosol] + L-leucine [cytosol]. L-leucine reversible transport via proton symport, encoded by (428126.7.peg.1145 and 428126.7.peg.1147) or 428126.7.peg.1348.
- L-leucine [extracellular space] + Sodium [extracellular space] => L-leucine [cytosol] + Sodium [cytosol]. Transport of L-Leucine via Sodium Symport, encoded by 428126.7.1348_27.peg.
- H+ [extracellular space] + L-lysine [extracellular space] <=> H+ [cytosol] + L-lysine [cytosol]. L-lysine reversible transport via proton symport, encoded by 428126.7.1247_23_24.peg or 428126.7.1247_23_24.peg.
- H+ [extracellular space] + L-lactate [extracellular space] <=> H+ [cytosol] + L-lactate [cytosol]. L-Lactate Reversible Transport via Proton Symport, no gene assigned.
- ATP [cytosol] + H2O [cytosol] + Maltose [extracellular space] => ADP [cytosol] + H+ [cytosol] + Maltose [cytosol] + phosphate [cytosol]. maltose transport via ABC system (EC 3.6.3.19), encoded by 428126.7.peg.873.
- ATP [cytosol] + H2O [cytosol] + D-Mannose [extracellular space] => ADP [cytosol] + H+ [cytosol] + D-Mannose [cytosol] + phosphate [cytosol]. mannose transport via ABC transporter, no gene assigned.
- D-Mannose [extracellular space] + Phosphoenolpyruvate [cytosol] => D-Mannose 6-phosphate [cytosol] + Pyruvate [cytosol]. D-mannose transport via PEP:Pyr PTS, encoded by (428126.7.peg.1539 and 428126.7.peg.1751 and 428126.7.peg.2009 and 428126.7.peg.2010 and 428126.7.peg.2011) or (428126.7.peg.1539 and 428126.7.peg.1751 and 428126.7.peg.719 and 428126.7.peg.720) or (428126.7.peg.1539 and 428126.7.peg.1751 and 428126.7.peg.858 and 428126.7.peg.859 and 428126.7.peg.860) or (428126.7.peg.1539 and 428126.7.peg.2010 and 428126.7.peg.2011 and 428126.7.peg.314) or (428126.7.peg.1539 and 428126.7.peg.314 and 428126.7.peg.719) or (428126.7.peg.1539 and 428126.7.peg.314 and 428126.7.peg.858 and 428126.7.peg.859).
- ATP [cytosol] + H2O [cytosol] + L-methionyl-L-alanine [extracellular space] => ADP [cytosol] + H+ [cytosol] + L-methionyl-L-alanine [cytosol] + phosphate [cytosol]. L-methionyl-L-alanine transport via ABC system, encoded by (428126.7.peg.1984 and 428126.7.peg.1985 and 428126.7.peg.1988) or (428126.7.peg.390 and 428126.7.peg.391 and 428126.7.peg.392 and 428126.7.peg.393).
- ATP [cytosol] + H2O [cytosol] + D-Methionine [extracellular space] => ADP [cytosol] + H+ [cytosol] + D-Methionine [cytosol] + phosphate [cytosol]. D-methionine transport via ABC system, encoded by 428126.7.peg.1195 and 428126.7.peg.1196.
- ATP [cytosol] + H2O [cytosol] + L-Methionine Sulfoxide [extracellular space] => ADP [cytosol] + H+ [cytosol] + L-Methionine Sulfoxide [cytosol] + phosphate [cytosol]. L-methionine S-oxide transport via ABC system, encoded by 428126.7.peg.1195 and 428126.7.peg.1196.
- ATP [cytosol] + H2O [cytosol] + L-methionine-R-sulfoxide [extracellular space] => ADP [cytosol] + H+ [cytosol] + L-methionine-R-sulfoxide [cytosol] + phosphate [cytosol]. L-methionine R-oxide transport via ABC system, encoded by 428126.7.peg.1195 and 428126.7.peg.1196.
- ATP [cytosol] + H2O [cytosol] + L-methionine [extracellular space] => ADP [cytosol] + H+ [cytosol] + L-methionine [cytosol] + phosphate [cytosol]. L-methionine transport via ABC system, encoded by 428126.7.1195_25.peg or 428126.7.1196_24.peg or 428126.7.1197_23.peg or 428126.7.524_23.peg or 428126.7.589_23.peg or 428126.7.920.peg.
- ATP [cytosol] + H2O [cytosol] + magnesium [extracellular space] => ADP [cytosol] + H+ [cytosol] + magnesium [cytosol] + phosphate [cytosol]. magnesium transport via ABC system (EC 3.6.3.2), no gene assigned.
- ATP [cytosol] + H2O [cytosol] + Mn2+ [extracellular space] => ADP [cytosol] + H+ [cytosol] + Mn2+ [cytosol] + phosphate [cytosol]. manganese transport via ABC system (EC 3.6.3.35), no gene assigned.
- Ammonium [extracellular space] <=> Ammonium [cytosol]. Transport of Ammonium ion (EC 3.2.1.18), no gene assigned.
- O2 [extracellular space] <=> O2 [cytosol]. O2 Transport (Diffusion), no gene assigned.
- ATP [cytosol] + H2O [cytosol] + Lead [cytosol] => ADP [cytosol] + H+ [cytosol] + Lead [extracellular space] + phosphate [cytosol]. Lead (Pb+2) ABC transporter, encoded by 428126.7.peg.410 and 428126.7.peg.414.
- ATP [cytosol] + H2O [cytosol] + phosphate [extracellular space] => ADP [cytosol] + H+ [cytosol] + 2 phosphate [cytosol]. phosphate transport via ABC system (EC 3.6.3.27), encoded by 428126.7.peg.743 and 428126.7.peg.744 and 428126.7.peg.745 and 428126.7.peg.746.
- 3 Sodium [extracellular space] + phosphate [extracellular space] => 3 Sodium [cytosol] + phosphate [cytosol]. PIt7ir, encoded by 428126.7.peg.1932 or 428126.7.peg.2239.
- ATP [cytosol] + H2O [cytosol] + (R)-Pantothenate [extracellular space] => ADP [cytosol] + H+ [cytosol] + phosphate [cytosol] + (R)-Pantothenate [cytosol]. Pantothenate transport via ECF transporter, encoded by 428126.7.1219.peg.
- ATP [cytosol] + H2O [cytosol] + Putrescine [extracellular space] => ADP [cytosol] + H+ [cytosol] + phosphate [cytosol] + Putrescine [cytosol]. Putrescine-ABC transport (EC 3.6.3.31), encoded by 428126.7.peg.169 and 428126.7.peg.170 and 428126.7.peg.171.
- Pyridoxal [extracellular space] <=> Pyridoxal [cytosol]. Transport of Pyridoxal, no gene assigned.
- H+ [extracellular space] + Riboflavin [extracellular space] <=> H+ [cytosol] + Riboflavin [cytosol]. riboflavin transport in via proton symport reversible, encoded by 428126.7.peg.780.
- ATP [cytosol] + H2O [cytosol] + Riboflavin [extracellular space] => ADP [cytosol] + H+ [cytosol] + phosphate [cytosol] + Riboflavin [cytosol]. Riboflavin Transport (ATP Dependent), encoded by 428126.7.780.peg.
- Phosphoenolpyruvate [cytosol] + Salicin [extracellular space] => Pyruvate [cytosol] + Salicin 6-phosphate [cytosol]. salicin transport via PEP:Pyr PTS, encoded by (428126.7.peg.1539 and 428126.7.peg.1751 and 428126.7.peg.366) or (428126.7.peg.1539 and 428126.7.peg.314 and 428126.7.peg.366).
- H+ [extracellular space] + sulfate [extracellular space] <=> H+ [cytosol] + sulfate [cytosol]. sulfate transport in via proton symport, encoded by 428126.7.peg.1930.
- ATP [cytosol] + H2O [cytosol] + Spermidine [extracellular space] => ADP [cytosol] + H+ [cytosol] + phosphate [cytosol] + Spermidine [cytosol]. spermidine transport via ABC system (EC 3.6.3.31), encoded by 428126.7.peg.169 and 428126.7.peg.170 and 428126.7.peg.171.
- H+ [extracellular space] + Succinate [extracellular space] <=> H+ [cytosol] + Succinate [cytosol]. succinate transport via proton symport, no gene assigned.
- H+ [extracellular space] + Sucrose [extracellular space] => H+ [cytosol] + Sucrose [cytosol]. sucrose transport in via proton symport, no gene assigned.
- ATP [cytosol] + H2O [cytosol] + Thiamin [extracellular space] => ADP [cytosol] + H+ [cytosol] + phosphate [cytosol] + Thiamin [cytosol]. thiamine transport via ABC system, encoded by 428126.7.1593.peg.
- ATP [cytosol] + H2O [cytosol] + L-tryptophan [extracellular space] => ADP [cytosol] + H+ [cytosol] + phosphate [cytosol] + L-tryptophan [cytosol]. L-tryptophan transport in via ABC transporter, encoded by 428126.7.918_14.peg or 428126.7.919_15.peg or 428126.7.920_16.peg.
- H+ [extracellular space] + uracil [extracellular space] => H+ [cytosol] + uracil [cytosol]. uracil transport in via proton symport, encoded by 428126.7.peg.2270.
- ATP [cytosol] + H2O [cytosol] + L-valine [extracellular space] => ADP [cytosol] + H+ [cytosol] + phosphate [cytosol] + L-valine [cytosol]. L-valine transport via ABC system, encoded by 428126.7.1534_22.peg or 428126.7.1535_23.peg or 428126.7.1536_26.peg or 428126.7.1537_25.peg or 428126.7.1538_24.peg.
- H+ [extracellular space] + L-valine [extracellular space] <=> H+ [cytosol] + L-valine [cytosol]. L-valine reversible transport via proton symport, encoded by (428126.7.peg.1145 and 428126.7.peg.1147) or 428126.7.peg.1348.
- Sodium [extracellular space] + L-valine [extracellular space] => Sodium [cytosol] + L-valine [cytosol]. L-Valine Transport in via Sodium Symport, encoded by 428126.7.1348_27.peg.
- H+ [extracellular space] + Xanthine [extracellular space] => H+ [cytosol] + Xanthine [cytosol]. xanthine transport in via proton symport, encoded by 428126.7.1709.peg.
- ATP [cytosol] + H2O [cytosol] + Zinc [extracellular space] => ADP [cytosol] + H+ [cytosol] + phosphate [cytosol] + Zinc [cytosol]. zinc transport via ABC system (EC 3.6.3.5), no gene assigned.
- Chloride [extracellular space] <=> Chloride [cytosol]. Major Facilitator(MFS) TCDB:2.A.1.14.6, encoded by 428126.7.peg.291.
- ATP [cytosol] + Cu2+ [extracellular space] + H2O [cytosol] => ADP [cytosol] + Cu2+ [cytosol] + H+ [cytosol] + phosphate [cytosol]. Copper transport via ABC system (EC 3.6.3.4), encoded by (428126.7.peg.410 and 428126.7.peg.414) or 428126.7.peg.546.
- ATP [cytosol] + Cu2+ [cytosol] + H2O [cytosol] => ADP [cytosol] + Cu2+ [extracellular space] + H+ [cytosol] + phosphate [cytosol]. Copper export via ATPase (EC 3.6.3, 3.6.3.4), encoded by (428126.7.peg.410 and 428126.7.peg.414) or 428126.7.peg.546.
- potassium [extracellular space] <=> potassium [cytosol]. potassium transport via uniport reversible (facilitated diffusion), no gene assigned.
- H+ [extracellular space] + potassium [cytosol] => H+ [cytosol] + potassium [extracellular space]. potassium proton antiporter irreversible, encoded by (428126.7.peg.1834 and 428126.7.peg.1835) or 428126.7.peg.934.